Organism: Rhodobacter capsulatus SB 1003, genome GCF_000021865.1 (Alphaproteobacteria); 4 of 6 orthologous groups of one pathway present.

- PpsA, Phosphoenolpyruvate synthase/pyruvate phosphate dikinase (COG0574; EC 2.7.9.1;EC 2.7.9.2): RCAP_RS06035 (WP_013066944.1, 845 aa)
  pyruvate + phosphate + ATP = phosphoenolpyruvate + AMP + diphosphate + H(+); pyruvate + ATP + H2O = phosphoenolpyruvate + AMP + phosphate + 2 H(+)
- PckA, Phosphoenolpyruvate carboxykinase, ATP-dependent (COG1866; EC 4.1.1.49): RCAP_RS14045 (WP_013068544.1, 532 aa)
  oxaloacetate + ATP = phosphoenolpyruvate + ADP + CO2
- Fbp, Fructose-1,6-bisphosphatase (COG0158; EC 3.1.3.11): RCAP_RS09100 (WP_013067558.1, 331 aa)
  beta-D-fructose 1,6-bisphosphate + H2O = beta-D-fructose 6-phosphate + phosphate
- SuhB, Archaeal fructose-1,6-bisphosphatase (COG0483; EC 3.1.3.11): RCAP_RS00270 (WP_013065801.1, 269 aa), RCAP_RS02470 (WP_013066231.1, 263 aa), RCAP_RS04375 (WP_013066618.1, 273 aa), RCAP_RS19700 (WP_013068814.1, 259 aa)
  beta-D-fructose 1,6-bisphosphate + H2O = beta-D-fructose 6-phosphate + phosphate
Not found in this genome: PckG (COG1274), FbpC (COG3855)

Pathway or system: Gluconeogenesis.
